Pathway: Glycerophospholipid metabolism - Cellulomonas sp. H30R-01
KEGG pathway celh00564
Organism: Cellulomonas sp. H30R-01 (Prokaryotes > Bacteria > Actinomycetota > Cellulomonas)
Derived from the reference map by orthology, which does not show that the pathway is active here.
Class: Metabolism > Lipid metabolism

## Reactions
* Phosphatidate => CDP-diacylglycerol. CTP + Phosphatidate <=> Diphosphate + CDP-diacylglycerol (R01799, EC 2.7.7.41). Catalysed by phosphatidate cytidylyltransferase: GXP71_04370.
* 1,2-Diacyl-sn-glycerol => Phosphatidate. ATP + 1,2-Diacyl-sn-glycerol <=> ADP + Phosphatidate (R02240, EC 2.7.1.107). Catalysed by diacylglycerol kinase (ATP): GXP71_06650, GXP71_08415.
* sn-Glycero-3-phosphocholine => sn-Glycerol 3-phosphate + Choline. sn-Glycero-3-phosphocholine + H2O <=> Choline + sn-Glycerol 3-phosphate (R01030, EC 3.1.4.46). Catalysed by glycerophosphoryl diester phosphodiesterase: GXP71_00205, GXP71_03315.
* sn-Glycerol 3-phosphate <=> Glycerone phosphate. sn-Glycerol 3-phosphate + NAD+ <=> Glycerone phosphate + NADH + H+ (R00842, EC 1.1.1.94). Catalysed by glycerol-3-phosphate dehydrogenase (NAD(P)+): GXP71_09440.
* 1-Acyl-sn-glycerol 3-phosphate => Phosphatidate. Phosphatidate + CoA <=> 1-Acyl-sn-glycerol 3-phosphate + Acyl-CoA (R02241, EC 2.3.1.51). Catalysed by 1-acyl-sn-glycerol-3-phosphate acyltransferase: GXP71_06305, GXP71_07720.
* sn-Glycerol 3-phosphate <=> Glycerone phosphate. sn-Glycerol 3-phosphate + NADP+ <=> Glycerone phosphate + NADPH + H+ (R00844, EC 1.1.1.94). Catalysed by glycerol-3-phosphate dehydrogenase (NAD(P)+): GXP71_09440.
* sn-Glycerol 3-phosphate <=> Glycerone phosphate. sn-Glycerol 3-phosphate + FAD <=> Glycerone phosphate + FADH2 (R00848, EC 1.1.5.3). Catalysed by glycerol-3-phosphate dehydrogenase: GXP71_14870.
* sn-Glycerol 3-phosphate => CDP-glycerol. CTP + sn-Glycerol 3-phosphate <=> Diphosphate + CDP-glycerol (R00856, EC 2.7.7.39). Catalysed by glycerol-3-phosphate cytidylyltransferase: GXP71_00850.
* sn-Glycero-3-phosphoethanolamine => Ethanolamine + sn-Glycerol 3-phosphate. sn-Glycero-3-phosphoethanolamine + H2O <=> Ethanolamine + sn-Glycerol 3-phosphate (R01470, EC 3.1.4.46). Catalysed by glycerophosphoryl diester phosphodiesterase: GXP71_00205, GXP71_03315.
* CDP-diacylglycerol => Phosphatidylglycerophosphate. CDP-diacylglycerol + sn-Glycerol 3-phosphate <=> CMP + Phosphatidylglycerophosphate (R01801, EC 2.7.8.5). Catalysed by CDP-diacylglycerol---glycerol-3-phosphate 3-phosphatidyltransferase: pgsA (GXP71_04585).
* CDP-diacylglycerol + Phosphatidylglycerol => Cardiolipin. Phosphatidylglycerol + CDP-diacylglycerol <=> Cardiolipin + CMP (R02030, EC 2.7.8.41). Catalysed by cardiolipin synthase (CMP-forming): GXP71_06550.
